Valine, leucine, and isoleucine metabolism in Bacillus subterraneus MITOT1
Subsystem of EMBL GEMs Bacillus subterraneus MITOT1, a genome-scale metabolic model of Bacillus subterraneus MITOT1. It holds 19 reactions and 15 genes.
The model file names no subsystems; reactions are grouped by the subsystem or pathway that their identifiers have in BiGG, VMH, KEGG or MetaCyc, so a group may be only a fragment of its pathway.

reaction | equation | compartment | EC | gene rule | PMID
3-hydroxyisobutyryl-CoA hydrolase | H2O + (S)-3-Hydroxyisobutyryl-CoA → CoA + H+ + 3-Hydroxy-2-methylpropanoate | cytosol | 3.1.2.4 | WP_044394838.1 | -
Acetolactate synthase | H+ + 2 Pyruvate → (S)-2-Acetolactate + CO2 | cytosol | 2.2.1.6 | WP_044393024.1 and WP_044393026.1 | -
Ketol-acid reductoisomerase (2,3-dihydroxy-3-methylbutanoate) | (R)-2,3-Dihydroxy-3-methylbutanoate + NADP+ ⇌ (S)-2-Acetolactate + H+ + NADPH | cytosol | 1.1.1.86 | WP_044393022.1 | -
Acyl CoA dehydrogenase  isobutyryl CoA | O2 + 2 Isobutyryl-CoA → 2 H2O + 2 2-Methylprop-2-enoyl-CoA | cytosol | 1.3.99.2 | WP_044390844.1 or WP_044391266.1 | -
Dihydroxy-acid dehydratase (2,3-dihydroxy-3-methylbutanoate) | (R)-2,3-Dihydroxy-3-methylbutanoate → 3-Methyl-2-oxobutanoate + H2O | cytosol | 4.2.1.9 | WP_044394972.1 | -
2-isopropylmalate synthase | 3-Methyl-2-oxobutanoate + Acetyl-CoA + H2O → 3-Carboxy-3-hydroxy-4-methylpentanoate + CoA + H+ | cytosol | 2.3.3.13 | WP_044393020.1 | -
2-isopropylmalate hydratase | 2-Isopropylmaleate + H2O ⇌ 3-Carboxy-3-hydroxy-4-methylpentanoate | cytosol | 4.2.1.33 | WP_044393016.1 and WP_044393017.1 | -
Valine dehydrogenase | H2O + NAD+ + L-Valine ⇌ 3-Methyl-2-oxobutanoate + H+ + NADH + Ammonium | cytosol | 1.4.1.23, 1.4.1.9 | WP_044393761.1 | -
Valine transaminase | 2-Oxoglutarate + L-Valine ⇌ 3-Methyl-2-oxobutanoate + L-Glutamate | cytosol | 2.6.1.6 | WP_044393028.1 | -
Isoleucine transaminase | 2-Oxoglutarate + L-Isoleucine ⇌ (S)-3-Methyl-2-oxopentanoate + L-Glutamate | cytosol | 2.6.1.42 | WP_044393028.1 | -
Leucine transaminase | 2-Oxoglutarate + L-Leucine ⇌ 4-Methyl-2-oxopentanoate + L-Glutamate | cytosol | 2.6.1.67 | WP_044393028.1 | -
L leucine dehydrogenase | H2O + L-Leucine + NAD+ ⇌ 4-Methyl-2-oxopentanoate + H+ + NADH + Ammonium | cytosol | 1.4.1.9 | WP_044393761.1 | -
3-isopropylmalate dehydrogenase | 3-Carboxy-2-hydroxy-4-methylpentanoate + NAD+ → 3-Carboxy-4-methyl-2-oxopentanoate + H+ + NADH | cytosol | 1.1.1.85 | WP_044393018.1 | -
2-Oxo-4-methyl-3-carboxypentanoate decarboxylation | 3-Carboxy-4-methyl-2-oxopentanoate + H+ → 4-Methyl-2-oxopentanoate + CO2 | cytosol | 1.1.1.85 | none (spontaneous) | -
3-isopropylmalate dehydratase | 3-Carboxy-2-hydroxy-4-methylpentanoate ⇌ 2-Isopropylmaleate + H2O | cytosol | 4.2.1.33 | WP_044393016.1 and WP_044393017.1 | -
L-threonine deaminase | L-Threonine → 2-Oxobutanoate + Ammonium | cytosol | 4.3.1.19 | WP_044393291.1 or WP_044396448.1 | -
2-aceto-2-hydroxybutanoate synthase | 2-Oxobutanoate + H+ + Pyruvate → (S)-2-Aceto-2-hydroxybutanoate + CO2 | cytosol | 2.2.1.6 | WP_044393024.1 and WP_044393026.1 | -
Ketol-acid reductoisomerase (2-Acetolactate) | (S)-2-Aceto-2-hydroxybutanoate + H+ + NADPH ⇌ (R)-2,3-Dihydroxy-3-methylpentanoate + NADP+ | cytosol | 1.1.1.86 | WP_044393022.1 | -
Dihydroxy-acid dehydratase (2,3-dihydroxy-3-methylpentanoate) | (R)-2,3-Dihydroxy-3-methylpentanoate → (S)-3-Methyl-2-oxopentanoate + H2O | cytosol | 4.2.1.9 | WP_044394972.1 | -